Cell cycle organisation > mitosis and meiosis > meiotic recombination > meiotic crossover > class II interference-insensitive crossover pathway > MUS81-independent pathway > endonuclease (FAN1)
Davidia involucrata, MapMan bin assignment (PLAZA 5.0)

Identifier: 13.3.5.5.2.2.1
Parent bin: Cell cycle organisation > mitosis and meiosis > meiotic recombination > meiotic crossover > class II interference-insensitive crossover pathway > MUS81-independent pathway

Genes assigned to this bin (2):
- Dinv31047
- Dinv31053
